Organism: Calidifontibacter indicus. Proteins placed by automatic annotation (unreviewed entries).

Sub-pathway: heme O from protoheme
Step 1 of 1: heme o synthase (EC 2.5.1.141). Genes: ctaB (DFJ65_2106, A0A3D9UYL4)
  heme b + (2E,6E)-farnesyl diphosphate + H2O = Fe(II)-heme o + diphosphate [RHEA:28070]

Pathway: heme O biosynthesis (porphyrin-containing compound metabolism) in Calidifontibacter indicus.
